Organism: Camellia sinensis
Source: TeaCyc enzyme list, placed on PMN pathways by enzyme name (computationally predicted pathway/genome database)

Steps:
1. L-glutamate + ATP => γ-L-glutamyl 5-phosphate + ADP (EC 2.7.2.11)
   enzyme: glutamate 5-kinase, encoded by CSS0012426, CSS0033508, CSS0013546, CSS0036237, CSS0049625
2. γ-L-glutamyl 5-phosphate + NADPH + H+ => L-glutamate 5-semialdehyde + phosphate + NADP+ (EC 1.2.1.41)
   enzyme: glutamate-5-semialdehyde dehydrogenase, encoded by CSS0012426, CSS0033508, CSS0013546, CSS0036237, CSS0049625
3. L-ornithine + 2-oxoglutarate => L-glutamate + L-glutamate 5-semialdehyde (EC 2.6.1.13)
   enzyme: ornithine aminotransferase, encoded by CSS0028491, CSS0030893, CSS0044711, CSS0034369, CSS0017067
4. L-glutamate 5-semialdehyde <=> H+ + H2O + (S)-1-pyrroline-5-carboxylate (spontaneous)
   follows step 2
5. (S)-1-pyrroline-5-carboxylate + NAD(P)H + 2 H+ => L-proline + NAD(P)+ (EC 1.5.1.2)
   enzyme: pyrroline-5-carboxylate reductase, encoded by CSS0041120

Genes (11): CSS0012426, CSS0033508, CSS0013546, CSS0036237, CSS0049625, CSS0028491, CSS0030893, CSS0044711, CSS0034369, CSS0017067, CSS0041120

This is the pathway L-proline biosynthesis III

Identifier: PWY-3341
Pathway class: L-proline Biosynthesis
Evidence in the reference record: experimental
References: PMID 8022935, 1384052, 9576796, 8103048, 15032841, 12602867, 14742440

Summary (from the reference record of this pathway):
In addition to be a major constituent of proteins, proline also acts as an osmotic protectant in bacteria, plants and animals that are under osmotic stress. In Arabidopsis, proline can account for up to 20% of the free amino acid pool after salt stress[PMID 8022935]. There are two alternative routes in proline biosynthesis in higher plants: the ornithine and the glutamate pathways. It is also known that, as in plants, both ornithine and glutamate are precursors of proline biosynthesis in microorganisms and mammals. The plant glutamate pathway differs from that in bacteria and human. In bacteria and human, the conversion of glutamate to glutamate-5-semialdehyde (GSA) is catalyzed by two enzymes via two consecutive reactions, whereas, in higher plants the conversion is catalyzed by a bi-functional enzyme in a single reaction[PMID 1384052]. Many research activities have been devoted to understand the relative contributions of the two alternative pathways to the increased proline accumulations under stress. Measurement of free proline content and gene expression and enzyme activity levels from salt-stress treated plants[PMID 9576796] showed that in young Arabidopsis plants, both the ornithine and the glutamate pathways contribute to the increase of proline level during osmotic stress, whereas, in adult plants, only the glutamate pathway plays an important role in proline accumulation. The decreased ornithine aminotransferase (OAT) and increased pyrroline-5-carboxylate synthetase (P5CS) transcripts level in salt-stressed month bean plants suggested that the glutamate pathway is the major contributor in proline accumulation upon osmotic stress[PMID 8103048]. The same study also found that the glutamate pathway is upregulated under nitrogen limitation, whereas, the ornithine pathway is prominent under high nitrogen input. Studies of transcripts level of P5CS and OAT and their correlations with the free proline content in Medicago, however, suggested that both the ornithine and the glutamate pathways contribute to the osmotic stress-induced proline accumulation[PMID 15032841]. Abscisic acid (ABA) and salt stress stimulate proline biosynthesis in plants[PMID 12602867]. On the other hand, phospholipase D (PLD) was shown a negative regulator of proline biosynthesis in Arabidopsis thaliana[PMID 14742440]. The first reaction catalyzed by P5CS is the rate-limiting step. P5CS is primarily regulated at the transcriptional level[PMID 9351242].
